Organism: Streptomyces violaceusniger. Proteins placed by automatic annotation (unreviewed entries).

Member: L-histidine N(alpha)-methyltransferase (EC 2.1.1.44). Genes: egtD (SVIO_099000, A0A4D4LLR0)
  L-histidine + 3 S-adenosyl-L-methionine = hercynine + 3 S-adenosyl-L-homocysteine + 3 H(+) [RHEA:38471]
Member: gamma-glutamyl hercynylcysteine S-oxide synthase (EC 1.14.99.50). Genes: egtB (SVIO_099020, A0A4D4LN05)
  gamma-L-glutamyl-L-cysteine + hercynine + O2 = gamma-L-glutamyl-hercynylcysteine S-oxide + H2O [RHEA:42672]
Member: gamma-glutamyl hercynylcysteine S-oxide hydrolase (EC 3.5.1.118). Genes: egtC (SVIO_099010, A0A4D4LLG1)
  gamma-L-glutamyl-hercynylcysteine S-oxide + H2O = S-(hercyn-2-yl)-L-cysteine S-oxide + L-glutamate [RHEA:42684]

Pathway: ergothioneine biosynthesis (amino-acid biosynthesis) in Streptomyces violaceusniger.
